Organism: Cucumis sativus L.
Source: MapMan bin assignment (PLAZA 5.0)

Component TFC1/Tau95 (1):
CsaV3_5G037130

Component TFC2/YY1 (1):
CsaV3_5G029920

Promotor-binding component TFC3 (1):
CsaV3_3G015990

Component TFC4/Tau131 (1):
CsaV3_3G043790

Component TFC7/Tau55 (1):
CsaV3_2G034140

MapMan bin: RNA biosynthesis > RNA polymerase III-dependent transcription > TFIIIc transcription factor complex
Identifier: 15.4.4
Parent bin: RNA biosynthesis > RNA polymerase III-dependent transcription
Child terms with annotated genes: RNA biosynthesis > RNA polymerase III-dependent transcription > TFIIIc transcription factor complex > component TFC1/Tau95 (1); RNA biosynthesis > RNA polymerase III-dependent transcription > TFIIIc transcription factor complex > component TFC2/YY1 (1); RNA biosynthesis > RNA polymerase III-dependent transcription > TFIIIc transcription factor complex > promotor-binding component TFC3 (1); RNA biosynthesis > RNA polymerase III-dependent transcription > TFIIIc transcription factor complex > component TFC4/Tau131 (1); RNA biosynthesis > RNA polymerase III-dependent transcription > TFIIIc transcription factor complex > component TFC7/Tau55 (1)
